A KEGG organism pathway
Organism: Achromobacter xylosoxidans A8 (Prokaryotes > Bacteria > Betaproteobacteria > Achromobacter)
Projected from a reference pathway through KEGG orthologs, so not all of it need apply to this organism.

Reactions:
  Sphingosine 1-phosphate => Ethanolamine phosphate. Sphingosine 1-phosphate <=> Ethanolamine phosphate + Hexadecenal (R06516, EC 4.1.2.27). Catalysed by sphinganine-1-phosphate aldolase: AXYL_05515.
  Sphinganine 1-phosphate => Ethanolamine phosphate. Sphinganine 1-phosphate <=> Ethanolamine phosphate + Hexadecanal (R02464, EC 4.1.2.27). Catalysed by sphinganine-1-phosphate aldolase: AXYL_05515.
  Sulfatide => Galactosylceramide. Sulfatide + H2O <=> Galactosylceramide + Sulfate (R04856, EC 3.1.6.1). Catalysed by arylsulfatase: AXYL_01385, atsA (AXYL_03117), AXYL_03217.

The pathway described above: Sphingolipid metabolism - Achromobacter xylosoxidans A8
KEGG pathway axy00600
Class: Metabolism > Lipid metabolism
